Pathway: Degradation of flavonoids - Paludihabitans sp. MB14-C6
KEGG pathway palm00946
Organism: Paludihabitans sp. MB14-C6 (Prokaryotes > Bacteria > Clostridia > Paludihabitans)
Genes are placed on KEGG's reference pathway by orthology. The organism may not use every step.
Class: Metabolism > Biosynthesis of other secondary metabolites

Reactions:
- Daidzin => Daidzein. Daidzin + H2O <=> Daidzein + beta-D-Glucose (R13051, EC 3.2.1.21). Catalysed by beta-glucosidase: RBG61_02260, RBG61_07900, RBG61_13780; beta-glucosidase: RBG61_05030.
- Genistin => Genistein. Genistin + H2O <=> Genistein + beta-D-Glucose (R13052, EC 3.2.1.21). Catalysed by beta-glucosidase: RBG61_02260, RBG61_07900, RBG61_13780; beta-glucosidase: RBG61_05030.
- Rutin => Isoquercitrin. Rutin + H2O <=> Isoquercitrin + beta-L-Rhamnose (R13063, EC 3.2.1.40). Catalysed by alpha-L-rhamnosidase: RBG61_00535, RBG61_00555.
- Isoquercitrin => Quercetin. Isoquercitrin + H2O <=> Quercetin + beta-D-Glucose (R13065, EC 3.2.1.21). Catalysed by beta-glucosidase: RBG61_02260, RBG61_07900, RBG61_13780; beta-glucosidase: RBG61_05030.
- Naringin => Naringenin 7-O-beta-D-glucoside. Naringin + H2O <=> Naringenin 7-O-beta-D-glucoside + beta-L-Rhamnose (R13064, EC 3.2.1.40). Catalysed by alpha-L-rhamnosidase: RBG61_00535, RBG61_00555.
- Naringenin 7-O-beta-D-glucoside => Naringenin. Naringenin 7-O-beta-D-glucoside + H2O <=> Naringenin + beta-D-Glucose (R13081, EC 3.2.1.21). Catalysed by beta-glucosidase: RBG61_02260, RBG61_07900, RBG61_13780; beta-glucosidase: RBG61_05030.
